Spliceosome - Hydractinia symbiolongicarpus (part 3 of 3)
KEGG pathway hsy03040
Organism: Hydractinia symbiolongicarpus (Eukaryotes > Animals > other Eumetazoa > Cnidarians)
Genes are placed on KEGG's reference pathway by orthology. The organism may not use every step.

[Genes]
* 130619208: U5 spliceosomal RNA [K14279]
* 130619209: U5 spliceosomal RNA [K14279]
* 130619210: U5 spliceosomal RNA [K14279]
* 130619211: U5 spliceosomal RNA [K14279]
* 130619212: U5 spliceosomal RNA [K14279]
* 130619213: U5 spliceosomal RNA [K14279]
* 130619214: U5 spliceosomal RNA [K14279]
* 130619215: U5 spliceosomal RNA [K14279]
* 130619218: U5 spliceosomal RNA [K14279]
* 130619219: U5 spliceosomal RNA [K14279]
* 130619220: U5 spliceosomal RNA [K14279]
* 130619221: U5 spliceosomal RNA [K14279]
* 130619222: U5 spliceosomal RNA [K14279]
* 130619223: U5 spliceosomal RNA [K14279]
* 130619224: U5 spliceosomal RNA [K14279]
* 130619225: U5 spliceosomal RNA [K14279]
* 130619226: U5 spliceosomal RNA [K14279]
* 130619227: U5 spliceosomal RNA [K14279]
* 130619230: U5 spliceosomal RNA [K14279]
* 130619231: U5 spliceosomal RNA [K14279]
* 130619232: U5 spliceosomal RNA [K14279]
* 130619233: U5 spliceosomal RNA [K14279]
* 130619235: U5 spliceosomal RNA [K14279]
* 130619236: U5 spliceosomal RNA [K14279]
* 130619237: U5 spliceosomal RNA [K14279]
* 130619238: U5 spliceosomal RNA [K14279]
* 130619239: U5 spliceosomal RNA [K14279]
* 130619241: U5 spliceosomal RNA [K14279]
* 130619243: U5 spliceosomal RNA [K14279]
* 130619244: U5 spliceosomal RNA [K14279]
* 130619245: U5 spliceosomal RNA [K14279]
* 130619246: U5 spliceosomal RNA [K14279]
* 130619247: U5 spliceosomal RNA [K14279]
* 130619249: U5 spliceosomal RNA [K14279]
* 130619250: U5 spliceosomal RNA [K14279]
* 130619252: U5 spliceosomal RNA [K14279]
* 130619253: U5 spliceosomal RNA [K14279]
* 130619254: U5 spliceosomal RNA [K14279]
* 130619256: U5 spliceosomal RNA [K14279]
* 130619257: U5 spliceosomal RNA [K14279]
* 130619258: U5 spliceosomal RNA [K14279]
* 130619259: U5 spliceosomal RNA [K14279]
* 130619260: U5 spliceosomal RNA [K14279]
* 130619261: U5 spliceosomal RNA [K14279]
* 130619263: U5 spliceosomal RNA [K14279]
* 130619264: U5 spliceosomal RNA [K14279]
* 130619265: U5 spliceosomal RNA [K14279]
* 130619266: U5 spliceosomal RNA [K14279]
* 130619268: U5 spliceosomal RNA [K14279]
* 130619269: U5 spliceosomal RNA [K14279]
* 130619270: U5 spliceosomal RNA [K14279]
* 130619271: U5 spliceosomal RNA [K14279]
* 130619272: U5 spliceosomal RNA [K14279]
* 130619274: U5 spliceosomal RNA [K14279]
* 130619275: U5 spliceosomal RNA [K14279]
* 130619276: U5 spliceosomal RNA [K14279]
* 130619277: U5 spliceosomal RNA [K14279]
* 130619278: U5 spliceosomal RNA [K14279]
* 130619280: U5 spliceosomal RNA [K14279]
* 130619281: U5 spliceosomal RNA [K14279]
* 130619282: U5 spliceosomal RNA [K14279]
* 130619283: U5 spliceosomal RNA [K14279]
* 130619285: U5 spliceosomal RNA [K14279]
* 130619286: U5 spliceosomal RNA [K14279]
* 130619287: U5 spliceosomal RNA [K14279]
* 130619288: U5 spliceosomal RNA [K14279]
* 130619289: U5 spliceosomal RNA [K14279]
* 130619291: U5 spliceosomal RNA [K14279]
* 130619293: U5 spliceosomal RNA [K14279]
* 130619294: U5 spliceosomal RNA [K14279]
* 130619295: U5 spliceosomal RNA [K14279]
* 130619297: U5 spliceosomal RNA [K14279]
* 130619298: U5 spliceosomal RNA [K14279]
* 130619299: U5 spliceosomal RNA [K14279]
* 130619300: U5 spliceosomal RNA [K14279]
* 130619301: U5 spliceosomal RNA [K14279]
* 130619302: U5 spliceosomal RNA [K14279]
* 130619303: U5 spliceosomal RNA [K14279]
* 130619305: U5 spliceosomal RNA [K14279]
* 130619306: U5 spliceosomal RNA [K14279]
* 130619308: U5 spliceosomal RNA [K14279]
* 130619309: U5 spliceosomal RNA [K14279]
* 130619310: U5 spliceosomal RNA [K14279]
* 130619311: U5 spliceosomal RNA [K14279]
* 130619312: U5 spliceosomal RNA [K14279]
* 130619313: U5 spliceosomal RNA [K14279]
* 130619314: U5 spliceosomal RNA [K14279]
* 130619315: U5 spliceosomal RNA [K14279]
* 130619317: U5 spliceosomal RNA [K14279]
* 130619319: U5 spliceosomal RNA [K14279]
* 130619320: U5 spliceosomal RNA [K14279]
* 130619321: U5 spliceosomal RNA [K14279]
* 130619322: U5 spliceosomal RNA [K14279]
* 130619323: U5 spliceosomal RNA [K14279]
* 130619324: U5 spliceosomal RNA [K14279]
* 130619325: U5 spliceosomal RNA [K14279]
* 130619326: U5 spliceosomal RNA [K14279]
* 130619327: U5 spliceosomal RNA [K14279]
* 130619330: U5 spliceosomal RNA [K14279]
* 130619331: U5 spliceosomal RNA [K14279]
* 130619332: U5 spliceosomal RNA [K14279]
* 130619333: U5 spliceosomal RNA [K14279]
* 130619334: U5 spliceosomal RNA [K14279]
* 130619335: U5 spliceosomal RNA [K14279]
* 130619336: U5 spliceosomal RNA [K14279]
* 130619337: U5 spliceosomal RNA [K14279]
* 130619338: U5 spliceosomal RNA [K14279]
* 130619339: U5 spliceosomal RNA [K14279]
* 130619342: U5 spliceosomal RNA [K14279]
* 130619343: U5 spliceosomal RNA [K14279]
* 130619344: U5 spliceosomal RNA [K14279]
* 130619345: U5 spliceosomal RNA [K14279]
* 130619346: U5 spliceosomal RNA [K14279]
* 130619347: U5 spliceosomal RNA [K14279]
* 130619348: U5 spliceosomal RNA [K14279]
* 130619349: U5 spliceosomal RNA [K14279]
* 130619350: U5 spliceosomal RNA [K14279]
* 130619352: U5 spliceosomal RNA [K14279]
* 130619354: U5 spliceosomal RNA [K14279]
* 130619355: U5 spliceosomal RNA [K14279]
* 130619356: U5 spliceosomal RNA [K14279]
* 130619357: U5 spliceosomal RNA [K14279]
* 130619358: U5 spliceosomal RNA [K14279]
* 130619359: U5 spliceosomal RNA [K14279]
* 130619360: U5 spliceosomal RNA [K14279]
* 130619361: U5 spliceosomal RNA [K14279]
* 130619363: U5 spliceosomal RNA [K14279]
* 130619364: U5 spliceosomal RNA [K14279]
* 130619366: U5 spliceosomal RNA [K14279]
* 130619367: U5 spliceosomal RNA [K14279]
* 130619368: U5 spliceosomal RNA [K14279]
* 130619369: U5 spliceosomal RNA [K14279]
* 130619370: U5 spliceosomal RNA [K14279]
* 130619372: U5 spliceosomal RNA [K14279]
* 130619374: U5 spliceosomal RNA [K14279]
* 130619375: U5 spliceosomal RNA [K14279]
* 130619376: U5 spliceosomal RNA [K14279]
* 130619377: U5 spliceosomal RNA [K14279]
* 130619379: U5 spliceosomal RNA [K14279]
* 130619380: U5 spliceosomal RNA [K14279]
* 130619381: U5 spliceosomal RNA [K14279]
* 130619382: U5 spliceosomal RNA [K14279]
* 130619383: U5 spliceosomal RNA [K14279]
* 130619385: U5 spliceosomal RNA [K14279]
* 130619386: U5 spliceosomal RNA [K14279]
* 130619387: U5 spliceosomal RNA [K14279]
* 130619388: U5 spliceosomal RNA [K14279]
* 130619389: U5 spliceosomal RNA [K14279]
* 130619391: U5 spliceosomal RNA [K14279]
* 130619392: U5 spliceosomal RNA [K14279]
* 130619393: U5 spliceosomal RNA [K14279]
* 130619394: U5 spliceosomal RNA [K14279]
* 130619396: U5 spliceosomal RNA [K14279]
* 130619397: U5 spliceosomal RNA [K14279]
* 130619398: U5 spliceosomal RNA [K14279]
* 130619399: U5 spliceosomal RNA [K14279]
* 130619400: U5 spliceosomal RNA [K14279]
* 130619402: U5 spliceosomal RNA [K14279]
* 130619404: U5 spliceosomal RNA [K14279]
* 130619405: U5 spliceosomal RNA [K14279]
* 130619406: U5 spliceosomal RNA [K14279]
* 130619408: U5 spliceosomal RNA [K14279]
* 130619409: U5 spliceosomal RNA [K14279]
* 130619410: U5 spliceosomal RNA [K14279]
* 130619411: U5 spliceosomal RNA [K14279]
* 130619412: U5 spliceosomal RNA [K14279]
* 130619413: U5 spliceosomal RNA [K14279]
* 130619414: U5 spliceosomal RNA [K14279]
* 130619416: U5 spliceosomal RNA [K14279]
* 130619417: U5 spliceosomal RNA [K14279]
* 130619419: U5 spliceosomal RNA [K14279]
* 130619420: U5 spliceosomal RNA [K14279]
* 130619421: U5 spliceosomal RNA [K14279]
* 130619422: U5 spliceosomal RNA [K14279]
* 130619423: U5 spliceosomal RNA [K14279]
* 130619424: U5 spliceosomal RNA [K14279]
* 130619425: U5 spliceosomal RNA [K14279]
* 130619426: U5 spliceosomal RNA [K14279]
* 130619428: U5 spliceosomal RNA [K14279]
* 130619430: U5 spliceosomal RNA [K14279]
* 130619431: U5 spliceosomal RNA [K14279]
* 130619432: U5 spliceosomal RNA [K14279]
* 130619433: U5 spliceosomal RNA [K14279]
* 130619434: U5 spliceosomal RNA [K14279]
* 130619435: U5 spliceosomal RNA [K14279]
* 130619436: U5 spliceosomal RNA [K14279]
* 130619437: U5 spliceosomal RNA [K14279]
* 130619438: U5 spliceosomal RNA [K14279]
* 130619441: U5 spliceosomal RNA [K14279]
* 130619442: U5 spliceosomal RNA [K14279]
* 130619443: U5 spliceosomal RNA [K14279]
* 130619444: U5 spliceosomal RNA [K14279]
* 130619445: U5 spliceosomal RNA [K14279]
* 130619446: U5 spliceosomal RNA [K14279]
* 130619447: U5 spliceosomal RNA [K14279]
* 130619448: U5 spliceosomal RNA [K14279]
* 130619449: U5 spliceosomal RNA [K14279]
* 130619450: U5 spliceosomal RNA [K14279]
* 130619453: U5 spliceosomal RNA [K14279]
* 130619454: U5 spliceosomal RNA [K14279]
* 130619455: U5 spliceosomal RNA [K14279]
* 130619456: U5 spliceosomal RNA [K14279]
* 130619457: U5 spliceosomal RNA [K14279]
* 130619458: U5 spliceosomal RNA [K14279]
* 130619459: U5 spliceosomal RNA [K14279]
* 130619460: U5 spliceosomal RNA [K14279]
* 130619461: U5 spliceosomal RNA [K14279]
* 130619463: U5 spliceosomal RNA [K14279]
* 130619465: U5 spliceosomal RNA [K14279]
* 130619466: U5 spliceosomal RNA [K14279]
* 130619467: U5 spliceosomal RNA [K14279]
* 130619468: U5 spliceosomal RNA [K14279]
* 130619469: U5 spliceosomal RNA [K14279]
* 130619470: U5 spliceosomal RNA [K14279]
* 130619471: U5 spliceosomal RNA [K14279]
* 130619472: U5 spliceosomal RNA [K14279]
* 130619474: U5 spliceosomal RNA [K14279]
* 130619475: U5 spliceosomal RNA [K14279]
* 130619477: U5 spliceosomal RNA [K14279]
* 130619478: U5 spliceosomal RNA [K14279]
* 130619479: U5 spliceosomal RNA [K14279]
* 130619480: U5 spliceosomal RNA [K14279]
* 130619481: U5 spliceosomal RNA [K14279]
* 130619482: U5 spliceosomal RNA [K14279]
* 130619483: U5 spliceosomal RNA [K14279]
* 130619485: U5 spliceosomal RNA [K14279]
* 130619486: U5 spliceosomal RNA [K14279]
* 130619487: U5 spliceosomal RNA [K14279]
* 130619489: U5 spliceosomal RNA [K14279]
* 130619490: U5 spliceosomal RNA [K14279]
* 130619491: U5 spliceosomal RNA [K14279]
* 130619492: U5 spliceosomal RNA [K14279]
* 130619493: U5 spliceosomal RNA [K14279]
* 130619496: U5 spliceosomal RNA [K14279]
* 130619497: U5 spliceosomal RNA [K14279]
* 130619498: U5 spliceosomal RNA [K14279]
* 130619499: U5 spliceosomal RNA [K14279]
* 130619500: U5 spliceosomal RNA [K14279]
* 130619502: U5 spliceosomal RNA [K14279]
* 130619503: U5 spliceosomal RNA [K14279]
* 130619504: U5 spliceosomal RNA [K14279]
* 130619505: U5 spliceosomal RNA [K14279]
* 130619507: U5 spliceosomal RNA [K14279]
* 130619508: U5 spliceosomal RNA [K14279]
* 130619509: U5 spliceosomal RNA [K14279]
* 130619510: U5 spliceosomal RNA [K14279]
* 130619511: U5 spliceosomal RNA [K14279]
* 130619512: U5 spliceosomal RNA [K14279]
* 130619514: U5 spliceosomal RNA [K14279]
* 130619515: U5 spliceosomal RNA [K14279]
* 130619516: U5 spliceosomal RNA [K14279]
* 130619518: U5 spliceosomal RNA [K14279]
* 130619519: U5 spliceosomal RNA [K14279]
* 130619520: U5 spliceosomal RNA [K14279]
* 130619521: U5 spliceosomal RNA [K14279]
* 130619522: U5 spliceosomal RNA [K14279]
* 130619523: U5 spliceosomal RNA [K14279]
* 130619524: U5 spliceosomal RNA [K14279]
* 130619526: U5 spliceosomal RNA [K14279]
* 130619527: U5 spliceosomal RNA [K14279]
* 130619529: U5 spliceosomal RNA [K14279]
* 130619530: U5 spliceosomal RNA [K14279]
* 130619531: U5 spliceosomal RNA [K14279]
* 130619532: U5 spliceosomal RNA [K14279]
* 130619533: U5 spliceosomal RNA [K14279]
* 130619534: U5 spliceosomal RNA [K14279]
* 130619535: U5 spliceosomal RNA [K14279]
* 130619536: U5 spliceosomal RNA [K14279]
* 130619538: U5 spliceosomal RNA [K14279]
* 130619540: U5 spliceosomal RNA [K14279]
* 130619541: U5 spliceosomal RNA [K14279]
* 130619542: U5 spliceosomal RNA [K14279]
* 130619543: U5 spliceosomal RNA [K14279]
* 130619544: U5 spliceosomal RNA [K14279]
* 130619545: U5 spliceosomal RNA [K14279]
* 130619546: U5 spliceosomal RNA [K14279]
* 130619547: U5 spliceosomal RNA [K14279]
* 130619548: U5 spliceosomal RNA [K14279]
* 130619551: U5 spliceosomal RNA [K14279]
* 130619552: U5 spliceosomal RNA [K14279]
* 130619553: U5 spliceosomal RNA [K14279]
* 130619554: U5 spliceosomal RNA [K14279]
* 130619555: U5 spliceosomal RNA [K14279]
* 130619556: U5 spliceosomal RNA [K14279]
* 130619557: U5 spliceosomal RNA [K14279]
* 130619558: U5 spliceosomal RNA [K14279]
* 130619559: U5 spliceosomal RNA [K14279]
* 130619560: U5 spliceosomal RNA [K14279]
* 130619563: U5 spliceosomal RNA [K14279]
* 130619564: U5 spliceosomal RNA [K14279]
* 130619565: U5 spliceosomal RNA [K14279]
* 130619566: U5 spliceosomal RNA [K14279]
* 130619568: U5 spliceosomal RNA [K14279]
* 130619569: U5 spliceosomal RNA [K14279]
* 130619570: U5 spliceosomal RNA [K14279]
* 130619571: U5 spliceosomal RNA [K14279]
* 130619572: U5 spliceosomal RNA [K14279]
* 130619574: U5 spliceosomal RNA [K14279]
* 130619576: U5 spliceosomal RNA [K14279]
* 130619577: U5 spliceosomal RNA [K14279]
* 130619578: U5 spliceosomal RNA [K14279]
* 130619579: U5 spliceosomal RNA [K14279]
* 130619580: U5 spliceosomal RNA [K14279]
* 130619581: U5 spliceosomal RNA [K14279]
* 130619582: U5 spliceosomal RNA [K14279]
* 130619583: U5 spliceosomal RNA [K14279]
* 130619585: U5 spliceosomal RNA [K14279]
* 130619586: U5 spliceosomal RNA [K14279]
* 130619588: U5 spliceosomal RNA [K14279]
* 130619589: U5 spliceosomal RNA [K14279]
* 130619590: U5 spliceosomal RNA [K14279]
* 130619591: U5 spliceosomal RNA [K14279]
* 130619592: U5 spliceosomal RNA [K14279]
* 130619593: U5 spliceosomal RNA [K14279]
* 130619594: U5 spliceosomal RNA [K14279]
* 130619596: U5 spliceosomal RNA [K14279]
* 130619597: U5 spliceosomal RNA [K14279]
* 130619598: U5 spliceosomal RNA [K14279]
* 130619600: U5 spliceosomal RNA [K14279]
* 130619601: U5 spliceosomal RNA [K14279]
* 130619602: U5 spliceosomal RNA [K14279]
* 130619603: U5 spliceosomal RNA [K14279]
* 130619604: U5 spliceosomal RNA [K14279]
* 130619605: U5 spliceosomal RNA [K14279]
* 130619607: U5 spliceosomal RNA [K14279]
* 130619608: U5 spliceosomal RNA [K14279]
* 130619609: U5 spliceosomal RNA [K14279]
* 130619610: U5 spliceosomal RNA [K14279]
* 130619612: U5 spliceosomal RNA [K14279]
* 130619613: U5 spliceosomal RNA [K14279]
* 130619614: U5 spliceosomal RNA [K14279]
* 130619615: U5 spliceosomal RNA [K14279]
* 130619616: U5 spliceosomal RNA [K14279]
* 130619619: U5 spliceosomal RNA [K14279]
* 130619620: U5 spliceosomal RNA [K14279]
* 130619621: U5 spliceosomal RNA [K14279]
* 130619622: U5 spliceosomal RNA [K14279]
* 130619623: U5 spliceosomal RNA [K14279]
* 130619625: U5 spliceosomal RNA [K14279]
* 130619626: U5 spliceosomal RNA [K14279]
* 130619627: U5 spliceosomal RNA [K14279]
* 130619629: U5 spliceosomal RNA [K14279]
* 130619630: U5 spliceosomal RNA [K14279]
* 130619631: U5 spliceosomal RNA [K14279]
* 130619632: U5 spliceosomal RNA [K14279]
* 130619633: U5 spliceosomal RNA [K14279]
* 130619634: U5 spliceosomal RNA [K14279]
* 130619635: U5 spliceosomal RNA [K14279]
* 130619637: U5 spliceosomal RNA [K14279]
* 130619638: U5 spliceosomal RNA [K14279]
* 130619640: U5 spliceosomal RNA [K14279]
* 130619641: U5 spliceosomal RNA [K14279]
* 130619642: U5 spliceosomal RNA [K14279]
* 130619643: U5 spliceosomal RNA [K14279]
* 130619644: U5 spliceosomal RNA [K14279]
* 130619645: U5 spliceosomal RNA [K14279]
* 130619646: U5 spliceosomal RNA [K14279]
* 130619647: U5 spliceosomal RNA [K14279]
* 130619649: U5 spliceosomal RNA [K14279]
* 130619651: U5 spliceosomal RNA [K14279]
* 130619652: U5 spliceosomal RNA [K14279]
* 130619653: U5 spliceosomal RNA [K14279]
* 130619654: U5 spliceosomal RNA [K14279]
* 130619655: U5 spliceosomal RNA [K14279]
* 130619656: U5 spliceosomal RNA [K14279]
* 130619657: U5 spliceosomal RNA [K14279]
* 130619658: U5 spliceosomal RNA [K14279]
* 130619659: U5 spliceosomal RNA [K14279]
* 130619662: U5 spliceosomal RNA [K14279]
* 130619663: U5 spliceosomal RNA [K14279]
* 130619664: U5 spliceosomal RNA [K14279]
* 130619665: U5 spliceosomal RNA [K14279]
* 130619666: U5 spliceosomal RNA [K14279]
* 130619667: U5 spliceosomal RNA [K14279]
* 130619668: U5 spliceosomal RNA [K14279]
* 130619669: U5 spliceosomal RNA [K14279]
* 130619670: U5 spliceosomal RNA [K14279]
* 130619671: U5 spliceosomal RNA [K14279]
* 130619674: U5 spliceosomal RNA [K14279]
* 130619675: U5 spliceosomal RNA [K14279]
* 130619676: U5 spliceosomal RNA [K14279]
* 130619677: U5 spliceosomal RNA [K14279]
* 130619678: U5 spliceosomal RNA [K14279]
* 130619679: U5 spliceosomal RNA [K14279]
* 130619680: U5 spliceosomal RNA [K14279]
* 130619681: U5 spliceosomal RNA [K14279]
* 130619682: U5 spliceosomal RNA [K14279]
* 130619684: U5 spliceosomal RNA [K14279]
* 130619686: U5 spliceosomal RNA [K14279]
* 130619687: U5 spliceosomal RNA [K14279]
* 130619688: U5 spliceosomal RNA [K14279]
* 130619689: U5 spliceosomal RNA [K14279]
* 130619690: U5 spliceosomal RNA [K14279]
* 130619691: U5 spliceosomal RNA [K14279]
* 130619692: U5 spliceosomal RNA [K14279]
* 130619693: U5 spliceosomal RNA [K14279]
* 130619695: U5 spliceosomal RNA [K14279]
* 130619696: U5 spliceosomal RNA [K14279]
* 130619698: U5 spliceosomal RNA [K14279]
* 130619699: U5 spliceosomal RNA [K14279]
* 130619700: U5 spliceosomal RNA [K14279]
* 130619701: U5 spliceosomal RNA [K14279]
* 130619702: U5 spliceosomal RNA [K14279]
* 130619703: U5 spliceosomal RNA [K14279]
* 130619704: U5 spliceosomal RNA [K14279]
* 130619706: U5 spliceosomal RNA [K14279]
* 130619707: U5 spliceosomal RNA [K14279]
* 130619708: U5 spliceosomal RNA [K14279]
* 130619710: U5 spliceosomal RNA [K14279]
* 130619711: U5 spliceosomal RNA [K14279]
* 130619712: U5 spliceosomal RNA [K14279]
* 130619713: U5 spliceosomal RNA [K14279]
* 130619714: U5 spliceosomal RNA [K14279]
* 130619715: U5 spliceosomal RNA [K14279]
* 130619717: U5 spliceosomal RNA [K14279]
* 130619718: U5 spliceosomal RNA [K14279]
* 130619719: U5 spliceosomal RNA [K14279]
* 130619720: U5 spliceosomal RNA [K14279]
* 130619722: U5 spliceosomal RNA [K14279]
* 130619723: U5 spliceosomal RNA [K14279]
* 130619724: U5 spliceosomal RNA [K14279]
* 130619725: U5 spliceosomal RNA [K14279]
* 130619726: U5 spliceosomal RNA [K14279]
* 130619728: U5 spliceosomal RNA [K14279]
* 130619729: U5 spliceosomal RNA [K14279]
* 130619730: U5 spliceosomal RNA [K14279]
* 130619731: U5 spliceosomal RNA [K14279]
* 130619732: U5 spliceosomal RNA [K14279]
* 130619734: U5 spliceosomal RNA [K14279]
* 130619735: U5 spliceosomal RNA [K14279]
* 130619736: U5 spliceosomal RNA [K14279]
* 130619737: U5 spliceosomal RNA [K14279]
* 130619739: U5 spliceosomal RNA [K14279]
* 130619741: U5 spliceosomal RNA [K14279]
* 130619742: U5 spliceosomal RNA [K14279]
* 130619743: U5 spliceosomal RNA [K14279]
* 130619744: U5 spliceosomal RNA [K14279]
* 130619745: U5 spliceosomal RNA [K14279]
* 130619747: U5 spliceosomal RNA [K14279]
* 130619748: U5 spliceosomal RNA [K14279]
* 130619750: U5 spliceosomal RNA [K14279]
* 130619751: U5 spliceosomal RNA [K14279]
* 130619752: U5 spliceosomal RNA [K14279]
* 130619753: U5 spliceosomal RNA [K14279]
* 130619754: U5 spliceosomal RNA [K14279]
* 130619755: U5 spliceosomal RNA [K14279]
* 130619756: U5 spliceosomal RNA [K14279]
* 130619757: U5 spliceosomal RNA [K14279]
* 130619759: U5 spliceosomal RNA [K14279]
* 130619761: U5 spliceosomal RNA [K14279]
* 130619762: U5 spliceosomal RNA [K14279]
* 130619763: U5 spliceosomal RNA [K14279]
* 130619764: U5 spliceosomal RNA [K14279]
* 130619765: U5 spliceosomal RNA [K14279]
* 130619766: U5 spliceosomal RNA [K14279]
* 130619767: U5 spliceosomal RNA [K14279]
* 130619768: U5 spliceosomal RNA [K14279]
* 130619769: U5 spliceosomal RNA [K14279]
* 130619772: U5 spliceosomal RNA [K14279]
* 130619773: U5 spliceosomal RNA [K14279]
* 130619774: U5 spliceosomal RNA [K14279]
* 130619775: U5 spliceosomal RNA [K14279]
* 130619776: U5 spliceosomal RNA [K14279]
* 130619777: U5 spliceosomal RNA [K14279]
* 130619778: U5 spliceosomal RNA [K14279]
* 130619779: U5 spliceosomal RNA [K14279]
* 130619780: U5 spliceosomal RNA [K14279]
* 130619781: U5 spliceosomal RNA [K14279]
* 130619784: U5 spliceosomal RNA [K14279]
* 130619785: U5 spliceosomal RNA [K14279]
* 130619786: U5 spliceosomal RNA [K14279]
* 130619787: U5 spliceosomal RNA [K14279]
* 130619788: U5 spliceosomal RNA [K14279]
* 130619789: U5 spliceosomal RNA [K14279]
* 130619790: U5 spliceosomal RNA [K14279]
* 130619791: U5 spliceosomal RNA [K14279]
* 130619792: U5 spliceosomal RNA [K14279]
* 130619794: U5 spliceosomal RNA [K14279]
* 130619796: U5 spliceosomal RNA [K14279]
* 130619797: U5 spliceosomal RNA [K14279]
* 130619798: U5 spliceosomal RNA [K14279]
* 130619799: U5 spliceosomal RNA [K14279]
* 130619800: U5 spliceosomal RNA [K14279]
* 130619802: U5 spliceosomal RNA [K14279]
* 130619803: U5 spliceosomal RNA [K14279]
* 130619805: U5 spliceosomal RNA [K14279]
* 130619806: U5 spliceosomal RNA [K14279]
* 130619807: U5 spliceosomal RNA [K14279]
* 130619809: U5 spliceosomal RNA [K14279]
* 130619810: U5 spliceosomal RNA [K14279]
* 130619811: U5 spliceosomal RNA [K14279]
* 130619812: U5 spliceosomal RNA [K14279]
* 130619813: U5 spliceosomal RNA [K14279]
* 130619814: U5 spliceosomal RNA [K14279]
* 130619816: U5 spliceosomal RNA [K14279]
* 130619817: U5 spliceosomal RNA [K14279]
* 130619818: U5 spliceosomal RNA [K14279]
* 130619819: U5 spliceosomal RNA [K14279]
* 130619821: U5 spliceosomal RNA [K14279]
* 130619822: U5 spliceosomal RNA [K14279]
* 130619823: U5 spliceosomal RNA [K14279]
* 130619824: U5 spliceosomal RNA [K14279]
* 130619825: U5 spliceosomal RNA [K14279]
* 130619827: U5 spliceosomal RNA [K14279]
* 130619828: U5 spliceosomal RNA [K14279]
* 130619829: U5 spliceosomal RNA [K14279]
* 130619830: U5 spliceosomal RNA [K14279]
* 130619831: U5 spliceosomal RNA [K14279]
* 130619833: U5 spliceosomal RNA [K14279]
* 130619834: U5 spliceosomal RNA [K14279]
* 130619835: U5 spliceosomal RNA [K14279]
* 130619836: U5 spliceosomal RNA [K14279]
* 130619838: U5 spliceosomal RNA [K14279]
* 130619839: U5 spliceosomal RNA [K14279]
* 130619840: U5 spliceosomal RNA [K14279]
* 130619841: U5 spliceosomal RNA [K14279]
* 130619842: U5 spliceosomal RNA [K14279]
* 130619843: U5 spliceosomal RNA [K14279]
* 130619845: U5 spliceosomal RNA [K14279]
* 130619846: U5 spliceosomal RNA [K14279]
* 130619847: U5 spliceosomal RNA [K14279]
* 130619849: U5 spliceosomal RNA [K14279]
* 130619850: U5 spliceosomal RNA [K14279]
* 130619851: U5 spliceosomal RNA [K14279]
* 130619852: U5 spliceosomal RNA [K14279]
* 130619853: U5 spliceosomal RNA [K14279]
* 130619854: U5 spliceosomal RNA [K14279]
* 130619855: U5 spliceosomal RNA [K14279]
* 130619857: U5 spliceosomal RNA [K14279]
* 130619858: U5 spliceosomal RNA [K14279]
* 130619860: U5 spliceosomal RNA [K14279]
* 130619861: U5 spliceosomal RNA [K14279]
* 130619862: U5 spliceosomal RNA [K14279]
* 130619864: U5 spliceosomal RNA [K14279]
* 130619865: U5 spliceosomal RNA [K14279]
* 130619866: U5 spliceosomal RNA [K14279]
* 130619867: U5 spliceosomal RNA [K14279]
* 130619868: U5 spliceosomal RNA [K14279]
* 130619871: U5 spliceosomal RNA [K14279]
* 130619872: U5 spliceosomal RNA [K14279]
* 130619873: U5 spliceosomal RNA [K14279]
* 130619874: U5 spliceosomal RNA [K14279]
* 130619875: U5 spliceosomal RNA [K14279]
* 130619876: U5 spliceosomal RNA [K14279]
* 130619877: U5 spliceosomal RNA [K14279]
* 130619878: U5 spliceosomal RNA [K14279]
* 130619879: U5 spliceosomal RNA [K14279]
* 130619880: U5 spliceosomal RNA [K14279]
* 130619883: U5 spliceosomal RNA [K14279]
* 130619884: U5 spliceosomal RNA [K14279]
* 130619885: U5 spliceosomal RNA [K14279]
* 130619886: U5 spliceosomal RNA [K14279]
* 130619887: U5 spliceosomal RNA [K14279]
* 130619888: U5 spliceosomal RNA [K14279]
* 130619889: U5 spliceosomal RNA [K14279]
* 130619890: U5 spliceosomal RNA [K14279]
* 130619891: U5 spliceosomal RNA [K14279]
* 130619893: U5 spliceosomal RNA [K14279]
* 130619895: U5 spliceosomal RNA [K14279]
* 130619896: U5 spliceosomal RNA [K14279]
* 130619897: U5 spliceosomal RNA [K14279]
* 130619898: U5 spliceosomal RNA [K14279]
* 130619899: U5 spliceosomal RNA [K14279]
* 130619900: U5 spliceosomal RNA [K14279]
* 130619901: U5 spliceosomal RNA [K14279]
* 130619902: U5 spliceosomal RNA [K14279]
* 130619904: U5 spliceosomal RNA [K14279]
* 130619905: U5 spliceosomal RNA [K14279]
* 130619907: U5 spliceosomal RNA [K14279]
* 130619908: U5 spliceosomal RNA [K14279]
* 130619909: U5 spliceosomal RNA [K14279]
* 130619910: U5 spliceosomal RNA [K14279]
* 130619911: U5 spliceosomal RNA [K14279]
* 130619912: U5 spliceosomal RNA [K14279]
* 130619913: U5 spliceosomal RNA [K14279]
* 130619915: U5 spliceosomal RNA [K14279]
* 130619916: U5 spliceosomal RNA [K14279]
* 130619917: U5 spliceosomal RNA [K14279]
* 130619919: U5 spliceosomal RNA [K14279]
* 130619920: U5 spliceosomal RNA [K14279]
* 130619921: U5 spliceosomal RNA [K14279]
* 130619922: U5 spliceosomal RNA [K14279]
* 130619923: U5 spliceosomal RNA [K14279]
* 130619924: U5 spliceosomal RNA [K14279]
* 130619926: U5 spliceosomal RNA [K14279]
* 130619927: U5 spliceosomal RNA [K14279]
* 130619928: U5 spliceosomal RNA [K14279]
* 130619929: U5 spliceosomal RNA [K14279]
* 130619931: U5 spliceosomal RNA [K14279]
* 130619932: U5 spliceosomal RNA [K14279]
* 130619933: U5 spliceosomal RNA [K14279]
* 130619934: U5 spliceosomal RNA [K14279]
* 130619935: U5 spliceosomal RNA [K14279]
* 130619937: U5 spliceosomal RNA [K14279]
* 130619938: U5 spliceosomal RNA [K14279]
* 130619939: U5 spliceosomal RNA [K14279]
* 130619940: U5 spliceosomal RNA [K14279]
* 130619941: U5 spliceosomal RNA [K14279]
* 130619943: U5 spliceosomal RNA [K14279]
* 130619944: U5 spliceosomal RNA [K14279]
* 130619945: U5 spliceosomal RNA [K14279]
* 130619946: U5 spliceosomal RNA [K14279]
* 130619948: U5 spliceosomal RNA [K14279]
* 130619949: U5 spliceosomal RNA [K14279]
* 130619950: U5 spliceosomal RNA [K14279]
* 130619951: U5 spliceosomal RNA [K14279]
* 130619952: U5 spliceosomal RNA [K14279]
* 130619953: U5 spliceosomal RNA [K14279]
* 130619955: U5 spliceosomal RNA [K14279]
* 130619956: U5 spliceosomal RNA [K14279]
* 130619957: U5 spliceosomal RNA [K14279]
* 130619959: U5 spliceosomal RNA [K14279]
* 130619960: U5 spliceosomal RNA [K14279]
* 130619961: U5 spliceosomal RNA [K14279]
* 130619962: U5 spliceosomal RNA [K14279]
* 130619963: U5 spliceosomal RNA [K14279]
* 130619964: U5 spliceosomal RNA [K14279]
* 130619965: U5 spliceosomal RNA [K14279]
* 130619967: U5 spliceosomal RNA [K14279]
* 130619968: U5 spliceosomal RNA [K14279]
* 130619970: U5 spliceosomal RNA [K14279]
* 130619971: U5 spliceosomal RNA [K14279]
* 130619972: U5 spliceosomal RNA [K14279]
* 130619973: U5 spliceosomal RNA [K14279]
* 130619974: U5 spliceosomal RNA [K14279]
* 130619975: U5 spliceosomal RNA [K14279]
* 130619976: U5 spliceosomal RNA [K14279]
* 130619977: U5 spliceosomal RNA [K14279]
* 130619979: U5 spliceosomal RNA [K14279]
* 130619981: U5 spliceosomal RNA [K14279]
* 130619982: U5 spliceosomal RNA [K14279]
* 130619983: U5 spliceosomal RNA [K14279]
* 130619986: U5 spliceosomal RNA [K14279]
* 130630748: U5 spliceosomal RNA [K14279]
* 130641743: pre-mRNA-splicing factor CWC25 [K28450]
* 130657083: splicing factor YJU2 [K28527]
